L-histidine biosynthesis in Haloterrigena turkmenica DSM 5511

Class: Amino-acid biosynthesis. Proteins placed by automatic annotation (unreviewed entries).

Sub-pathway: L-histidine from 5-phospho-alpha-D-ribose 1-diphosphate
Step 1 of 9: ATP phosphoribosyltransferase (EC 2.4.2.17). Genes: hisG (Htur_0135, D2RTJ3)
  1-(5-phospho-beta-D-ribosyl)-ATP + diphosphate = 5-phospho-alpha-D-ribose 1-diphosphate + ATP [RHEA:18473]
Step 2 of 9: phosphoribosyl-ATP diphosphatase (EC 3.6.1.31). Genes: hisE (Htur_3547, D2RR13)
  1-(5-phospho-beta-D-ribosyl)-ATP + H2O = 1-(5-phospho-beta-D-ribosyl)-5'-AMP + diphosphate + H(+) [RHEA:22828]
Step 3 of 9: phosphoribosyl-AMP cyclohydrolase (EC 3.5.4.19). Genes: hisI (Htur_0079, D2RTD7)
  1-(5-phospho-beta-D-ribosyl)-5'-AMP + H2O = 1-(5-phospho-beta-D-ribosyl)-5-[(5-phospho-beta-D-ribosylamino)methylideneamino]imidazole-4-carboxamide [RHEA:20049]
Step 4 of 9: 1-(5-phosphoribosyl)-5-[(5-phosphoribosylamino)methylideneamino]imidazole-4-carboxamide isomerase (EC 5.3.1.16). Genes: hisA (Htur_0105, D2RTG3)
  1-(5-phospho-beta-D-ribosyl)-5-[(5-phospho-beta-D-ribosylamino)methylideneamino]imidazole-4-carboxamide = 5-[(5-phospho-1-deoxy-D-ribulos-1-ylimino)methylamino]-1-(5-phospho-beta-D-ribosyl)imidazole-4-carboxamide [RHEA:15469]
Step 5 of 9: imidazole glycerol-phosphate synthase (EC 4.3.2.10). Genes: hisF (Htur_1791, D2RS95)
  5-[(5-phospho-1-deoxy-D-ribulos-1-ylimino)methylamino]-1-(5-phospho-beta-D-ribosyl)imidazole-4-carboxamide + L-glutamine = D-erythro-1-(imidazol-4-yl)glycerol 3-phosphate + 5-amino-1-(5-phospho-beta-D-ribosyl)imidazole-4-carboxamide + L-glutamate + H(+) [RHEA:24793]
Step 5 of 9: imidazole glycerol-phosphate synthase (EC 4.3.2.10); glutaminase (EC 3.5.1.2). Genes: hisH (Htur_3153, D2RZH9)
  5-[(5-phospho-1-deoxy-D-ribulos-1-ylimino)methylamino]-1-(5-phospho-beta-D-ribosyl)imidazole-4-carboxamide + L-glutamine = D-erythro-1-(imidazol-4-yl)glycerol 3-phosphate + 5-amino-1-(5-phospho-beta-D-ribosyl)imidazole-4-carboxamide + L-glutamate + H(+) [RHEA:24793]
  L-glutamine + H2O = L-glutamate + NH4(+) [RHEA:15889]
Step 6 of 9: imidazoleglycerol-phosphate dehydratase (EC 4.2.1.19). Genes: hisB (Htur_0107, D2RTG5)
  D-erythro-1-(imidazol-4-yl)glycerol 3-phosphate = 3-(imidazol-4-yl)-2-oxopropyl phosphate + H2O [RHEA:11040]
Step 7 of 9: histidinol-phosphate transaminase (EC 2.6.1.9). Genes: hisC (Htur_1900, D2RSK9)
  L-histidinol phosphate + 2-oxoglutarate = 3-(imidazol-4-yl)-2-oxopropyl phosphate + L-glutamate [RHEA:23744]
Step 8 of 9: histidinol-phosphatase (EC 3.1.3.15). Genes: Htur_3432 (D2RQB8)
  L-histidinol phosphate + H2O = L-histidinol + phosphate [RHEA:14465]
Step 9 of 9: histidinol dehydrogenase (EC 1.1.1.23). Genes: hisD (Htur_1869, D2RSH8)
  L-histidinol + 2 NAD(+) + H2O = L-histidine + 2 NADH + 3 H(+) [RHEA:20641]
